ent-kaurene biosynthesis I

Organism: Brassica rapa ssp. Pekinensis
Source: ChinesecabbageCyc enzyme list, placed on PMN pathways by enzyme name (computationally predicted pathway/genome database)

Reaction steps:
1. geranylgeranyl diphosphate => (-)-ent-copalyl diphosphate (EC 5.5.1.13; 5.5.1.13-RXN)
   enzyme: ent-copalyl diphosphate synthase, encoded by BRAA09G001510.3.5C, BRAA03G029310.3.5C
2. (-)-ent-copalyl diphosphate => diphosphate + ent-kaurene (EC 4.2.3.19; 4.2.3.19-RXN)
   enzyme: ent-kaurene synthase, encoded by BRAA07G043370.3.5C

Genes (3): BRAA09G001510.3.5C, BRAA03G029310.3.5C, BRAA07G043370.3.5C

Identifier: PWY-5032
Pathway class: Gibberellin and Gibberellin Precursor Biosynthesis
Part of: superpathway of gibberellin GA12 biosynthesis
Linked pathways: ent-kaurene -> GA12 biosynthesis
Evidence in the reference record: experimental

Summary (from the reference record of this pathway):
General information: The biosynthesis of ent-kaurene represents the first committed step in the biosynthesis of gibberellins in the terpenoid biosynthesis. As diterpenoids, gibberellins are synthesized from the geranylgeranyl diphosphate (GGPP), which is also an essential precursor in the biosynthesis of several isoprenoids necessary for plant growth and development such as carotenoids, prenyl quinines, chlorophylls and formation of geranygeranylated proteins. GGPP synthase catalyzes the condensation of IPP (originating, in plants, from the plastidic methylerythritol phosphate pathway I) with an allylic prenyl diphosphate FPP to give GGPP. Cyclization of the linear GGPP to the tetracyclic ent-kaurene occurs in two steps; first GGPP is converted to the bicyclic compound ent-copalyl diphosphate by an enzyme called copalyl diphosphate synthase (CPS) which is then converted to ent-kaurene by an ent-kaurene synthase (KS). In Arabidopsis, these enzymes have been shown to be localized in plastids. In the fungi Gibberella fujikuroi and Phaeosphaeria spp. CPS and KS activities reside in the same protein, albeit in separate catalytic sites [PMID 9268298, 10644675, 10803977]. In plants, however, both activities are carried by two separate enzymes. In Arabidopsis CPS transcripts are present in much lower quantities than those of KS transcripts, indicating that CPS may act as a bottle-neck regulator functioning as a branch point in terpenoid biosynthesis, and committing to the synthesis of ent-kaurenoids and GAs.
